One subsystem of EMBL GEMs Seinonella peptonophila DSM 44666, a genome-scale metabolic model of Seinonella peptonophila DSM 44666: 4 reactions and 4 genes.
The model file names no subsystems; reactions are grouped by the subsystem or pathway that their identifiers have in BiGG, VMH, KEGG or MetaCyc, so a group may be only a fragment of its pathway.

reaction | equation | compartment | EC | gene rule | PMID
L-alanine dehydrogenase | L-Alanine + H2O + NAD+ -> H+ + NADH + Ammonium + Pyruvate | cytosol | 1.4.1.1 | WP_073155739.1 | -
Glutamate synthase (Ferredoxin) | 2-Oxoglutarate + L-Glutamine + 2 H+ + Ferredoxin (reduced form 4:2) -> 2 L-Glutamate + Ferredoxin (oxidized form 4:2) | cytosol | - | WP_073154306.1 | -
Ornithine transacetylase | N2-Acetyl-L-ornithine + L-Glutamate <-> N-Acetyl-L-glutamate + Ornithine | cytosol | 2.3.1.35 | WP_073154742.1 or WP_084731218.1 | -
Pyridoxal-5-phosphate synthase | Glyceraldehyde 3-phosphate + L-Glutamine + Alpha-D-Ribose 5-phosphate -> L-Glutamate + H+ + 3 H2O + Phosphate + Pyridoxal 5'-phosphate | cytosol | - | - | -

Genes: WP_073155739.1, WP_073154306.1, WP_073154742.1, WP_084731218.1

Subsystem: Amino Acid Metabolism